Ubiquinone biosynthesis in Gomphillus americanus

Class: Cofactor biosynthesis. Proteins placed by automatic annotation (unreviewed entries).

Member: 2-methoxy-6-polyprenyl-1,4-benzoquinol methylase (EC 2.1.1.201). Genes: COQ5 (GOMPHAMPRED_007152, A0A8H3FY55)
  a 2-methoxy-6-(all-trans-polyprenyl)benzene-1,4-diol + S-adenosyl-L-methionine = a 5-methoxy-2-methyl-3-(all-trans-polyprenyl)benzene-1,4-diol + S-adenosyl-L-homocysteine + H(+) [RHEA:28286]
Member: 3-demethylubiquinol 3-O-methyltransferase (EC 2.1.1.64); polyprenyldihydroxybenzoate methyltransferase (EC 2.1.1.114). Genes: COQ3 (GOMPHAMPRED_003789, A0A8H3FI33)
  a 3-demethylubiquinol + S-adenosyl-L-methionine = a ubiquinol + S-adenosyl-L-homocysteine + H(+) [RHEA:44380]
  a 3-demethylubiquinone + S-adenosyl-L-methionine = a ubiquinone + S-adenosyl-L-homocysteine [RHEA:81215]
  a 3,4-dihydroxy-5-(all-trans-polyprenyl)benzoate + S-adenosyl-L-methionine = a 4-hydroxy-3-methoxy-5-(all-trans-polyprenyl)benzoate + S-adenosyl-L-homocysteine + H(+) [RHEA:44452]
Member: 4-hydroxybenzoate polyprenyltransferase (EC 2.5.1.39). Genes: GOMPHAMPRED_007865 (A0A8H3IAB9)
  an all-trans-polyprenyl diphosphate + 4-hydroxybenzoate = a 4-hydroxy-3-(all-trans-polyprenyl)benzoate + diphosphate [RHEA:44504]
Member: 4-hydroxy-3-methoxy-5-polyprenylbenzoate decarboxylase (EC 4.1.1.130). Genes: COQ4 (GOMPHAMPRED_006433, A0A8H3FW51)
  a 4-hydroxy-3-methoxy-5-(all-trans-polyprenyl)benzoate + H(+) = a 2-methoxy-6-(all-trans-polyprenyl)phenol + CO2 [RHEA:81179]
Member: 4-hydroxy-3-polyprenylbenzoate 5-hydroxylase (EC 1.14.15.45); 2-methoxy-6-polyprenylphenol 4-hydroxylase (EC 1.14.15.46). Genes: COQ6 (GOMPHAMPRED_005973, A0A8H3G1V9)
  a 4-hydroxy-3-(all-trans-polyprenyl)benzoate + 2 reduced [2Fe-2S]-[ferredoxin] + O2 + 2 H(+) = a 3,4-dihydroxy-5-(all-trans-polyprenyl)benzoate + 2 oxidized [2Fe-2S]-[ferredoxin] + H2O [RHEA:81195]
  a 2-methoxy-6-(all-trans-polyprenyl)phenol + 2 reduced [2Fe-2S]-[ferredoxin] + O2 + 2 H(+) = a 2-methoxy-6-(all-trans-polyprenyl)benzene-1,4-diol + 2 oxidized [2Fe-2S]-[ferredoxin] + H2O [RHEA:81183]
Other members. Genes: GOMPHAMPRED_001386 (A0A8H3F3K3)
